4 hydroxyphenylacetate catabolism in Thermodesulfobacterium hydrogeniphilum DSM 14290
Subsystem of EMBL GEMs Thermodesulfobacterium hydrogeniphilum DSM 14290, a genome-scale metabolic model of Thermodesulfobacterium hydrogeniphilum DSM 14290. It holds 5 reactions and 2 genes.
The model file names no subsystems; reactions are grouped by the subsystem or pathway that their identifiers have in BiGG, VMH, KEGG or MetaCyc, so a group may be only a fragment of its pathway.

1. 4 hydroxyphenylacetate 3 monooxygenase nadh, EC 1.14.14.9
   H+ + NADH + O2 + 4-Hydroxyphenylacetate → H2O + NAD+ + 3-4-Dihydroxyphenylacetate  (cytosol)
   Genes: WP_038055092.1

2. 3 4 dihydroxyphenylacetate 2 3 dioxygenase, EC 1.13.11.15
   O2 + 3-4-Dihydroxyphenylacetate → H+ + 2-Hydroxy-5-carboxymethylmuconate-Semialdehyde  (cytosol)

3. 4 carboxy 2 hydroxymuconate 6 semialdehyde dehydrogenase, EC 1.2.1.60
   H2O + NAD+ + 2-Hydroxy-5-carboxymethylmuconate-Semialdehyde → 2 H+ + NADH + 5-Carboxymethyl-2-hydroxymuconate  (cytosol)

4. 5 carboxymethyl 2 hydroxymuconate delta isomerase, EC 5.3.3.10
   5-Carboxymethyl-2-hydroxymuconate → 5-Carboxy-2-oxohept-3-enedioate  (cytosol)

5. 5 carboxy 2 oxohept 3 enedioate decarboxylation
   H+ + 5-Carboxy-2-oxohept-3-enedioate → CO2 + 2-Hydroxyhepta-2-4-dienedioate  (cytosol)
   Genes: WP_038056659.1